A KEGG organism pathway
Organism: Callithrix jacchus (white-tufted-ear marmoset) (Eukaryotes > Animals > Mammals > Primates)
The steps and any description are KEGG's general ones. This genome's genes are matched to them by orthology.

Reaction sequence 1:
1. [Protein]-L-serine + UDP-N-acetyl-D-galactosamine => Tn antigen. UDP-N-acetyl-D-galactosamine + [Protein]-L-serine <=> UDP + Tn antigen (R05907, EC 2.4.1.41). Catalysed by polypeptide N-acetylgalactosaminyltransferase: GALNT15 (100386490), GALNT12 (100387068), GALNT3 (100388342), GALNT10 (100388403), GALNT6 (100389197), GALNT1 (100390797), GALNT17 (100391165), GALNT2 (100394463), 100394515, GALNT7 (100402076), GALNT11 (100402135), GALNTL6 (100402433), GALNTL5 (100402492), GALNT9 (100405157), GALNT4 (100408557), GALNT5 (100409020), GALNT16 (100409285), GALNT18 (100409651), GALNT13 (100410698), GALNT14 (100413854).
2. Tn antigen => Thomsen-Friedenreich antigen. UDP-D-galactose + Tn antigen <=> UDP + Thomsen-Friedenreich antigen (R05908, EC 2.4.1.122). Catalysed by glycoprotein-N-acetylgalactosamine 3-beta-galactosyltransferase: C1GALT1 (100406487); C1GALT1-specific chaperone 1: C1GALT1C1 (100397132), C1GALT1C1L (100407249).
3. Thomsen-Friedenreich antigen => (Gal)1 (GalNAc)1 (GlcNAc)1 (Ser/Thr)1. UDP-N-acetyl-D-glucosamine + Thomsen-Friedenreich antigen <=> UDP + G00025 (R05912, EC 2.4.1.102). Catalysed by beta-1,3-galactosyl-O-glycosyl-glycoprotein beta-1,6-N-acetylglucosaminyltransferase: GCNT1 (100397450); N-acetylglucosaminyltransferase 3, mucin type: GCNT3 (100389568); beta-1,6-N-acetylglucosaminyltransferase 4: GCNT4 (100405440).
4. From the product of step 1: Tn antigen => (GalNAc)1 (GlcNAc)1 (Ser/Thr)1. UDP-N-acetyl-D-glucosamine + Tn antigen <=> UDP + G00028 (R05909, EC 2.4.1.147). Catalysed by acetylgalactosaminyl-O-glycosyl-glycoprotein beta-1,3-N-acetylglucosaminyltransferase: B3GNT6 (100395512).
5. (GalNAc)1 (GlcNAc)1 (Ser/Thr)1 => (GalNAc)1 (GlcNAc)2 (Ser/Thr)1. UDP-N-acetyl-D-glucosamine + G00028 <=> UDP + G00029 (R05915, EC 2.4.1.148). Catalysed by N-acetylglucosaminyltransferase 3, mucin type: GCNT3.
6. From the product of step 1: Tn antigen => (GalNAc)1 (GlcNAc)1 (Ser/Thr)1. UDP-N-acetyl-D-glucosamine + Tn antigen <=> UDP + G00031 (R05910, EC 2.4.1.102). Catalysed by beta-1,3-galactosyl-O-glycosyl-glycoprotein beta-1,6-N-acetylglucosaminyltransferase: GCNT1.

Further reactions:
* Tn antigen => Sialyl-Tn antigen. CMP-N-acetylneuraminate + Tn antigen <=> CMP + Sialyl-Tn antigen (R05911, EC 2.4.3.3). Catalysed by alpha-N-acetylgalactosaminide alpha-2,6-sialyltransferase (sialyltransferase 7A): ST6GALNAC1 (100394846).
* Thomsen-Friedenreich antigen => Sialyl T antigen. CMP-N-acetylneuraminate + Thomsen-Friedenreich antigen <=> CMP + Sialyl T antigen (R05913, EC 2.4.3.4). Catalysed by beta-galactoside alpha-2,3-sialyltransferase (sialyltransferase 4A): ST3GAL1 (100400713); beta-galactoside alpha-2,3-sialyltransferase (sialyltransferase 4B): ST3GAL2 (100415201).
* Sialyl T antigen => (Gal)1 (GalNAc)1 (Neu5Ac)2 (Ser/Thr)1. CMP-N-acetylneuraminate + Sialyl T antigen <=> CMP + G00027 (R05914, EC 2.4.3.3, 2.4.3.7). Catalysed by N-acetylgalactosaminide alpha-2,6-sialyltransferase (sialyltransferase 7C): ST6GALNAC3 (100398966); N-acetylgalactosaminide alpha-2,6-sialyltransferase (sialyltransferase 7D): ST6GALNAC4 (100401438); alpha-N-acetylgalactosaminide alpha-2,6-sialyltransferase (sialyltransferase 7A): ST6GALNAC1; alpha-N-acetylgalactosaminide alpha-2,6-sialyltransferase (sialyltransferase 7B): ST6GALNAC2 (100408276).
* Thomsen-Friedenreich antigen => (Gal)1 (GalNAc)1 (Neu5Ac)1 (Ser/Thr)1. CMP-N-acetylneuraminate + Thomsen-Friedenreich antigen <=> CMP + G10794 (R12704, EC 2.4.3.3). Catalysed by alpha-N-acetylgalactosaminide alpha-2,6-sialyltransferase (sialyltransferase 7A): ST6GALNAC1; alpha-N-acetylgalactosaminide alpha-2,6-sialyltransferase (sialyltransferase 7B): ST6GALNAC2.
* Thomsen-Friedenreich antigen => (Gal)1 (GalNAc)1 (GlcNAc)1 (Ser/Thr)1. UDP-N-acetyl-D-glucosamine + Thomsen-Friedenreich antigen <=> UDP + G13153 (R12705). Catalysed by beta-1,3-N-acetylglucosaminyltransferase 3: B3GNT3 (100404385).
* (GalNAc)1 (GlcNAc)1 (Ser/Thr)1 => (Gal)1 (GalNAc)1 (GlcNAc)1 (Ser/Thr)1. UDP-D-galactose + G00031 <=> UDP + G00032 (R07628, EC 2.4.1.-). Catalysed by beta-1,4-galactosyltransferase 5: B4GALT5 (100393875).

This pathway is Mucin type O-glycan biosynthesis - Callithrix jacchus (white-tufted-ear marmoset).
KEGG pathway cjc00512
Class: Metabolism > Glycan biosynthesis and metabolism

Modules complete in this genome:
* O-glycan biosynthesis, mucin type core (M00056)
